Caprolactam degradation - Sphingomonas qomolangmaensis
KEGG pathway sqo00930
Organism: Sphingomonas qomolangmaensis (Prokaryotes > Bacteria > Alphaproteobacteria > Sphingomonas)
Genes are placed on KEGG's reference pathway by orthology. The organism may not use every step.
Class: Metabolism > Xenobiotics biodegradation and metabolism

Reactions
Adipyl-CoA => 5-Carboxy-2-pentenoyl-CoA. Adipyl-CoA + FAD <=> 5-Carboxy-2-pentenoyl-CoA + FADH2 (R06943, EC 1.3.99.-). Catalysed by acyl-CoA dehydrogenase: NMP03_06815.
5-Carboxy-2-pentenoyl-CoA => (3S)-3-Hydroxyadipyl-CoA. 5-Carboxy-2-pentenoyl-CoA + H2O <=> (3S)-3-Hydroxyadipyl-CoA (R06942, EC 4.2.1.17). Catalysed by enoyl-CoA hydratase: NMP03_08085.
Cyclohexyl isocyanide => N-Cyclohexylformamide. N-Cyclohexylformamide <=> Cyclohexyl isocyanide + H2O (R05771, EC 4.2.1.103). Catalysed by cyclohexyl-isocyanide hydratase: NMP03_11740.
